L-leucine biosynthesis in Actinacidiphila reveromycinica

Class: Amino-acid biosynthesis. Proteins placed by automatic annotation (unreviewed entries).

Sub-pathway: L-leucine from 3-methyl-2-oxobutanoate
Step 1 of 4: 2-isopropylmalate synthase (EC 2.3.3.13). Genes: leuA (RVR_1304, A0A7U3UP70), leuA (RVR_3014, A0A7U3URD9)
  3-methyl-2-oxobutanoate + acetyl-CoA + H2O = (2S)-2-isopropylmalate + CoA + H(+) [RHEA:21524]
Step 2 of 4: 3-isopropylmalate dehydratase (EC 4.2.1.33). Genes: leuD (RVR_7471, A0A7U3UXE0), leuC (RVR_7470, A0A7U3VR28)
  (2R,3S)-3-isopropylmalate = (2S)-2-isopropylmalate [RHEA:32287]
Step 3 of 4: 3-isopropylmalate dehydrogenase (EC 1.1.1.85). Genes: leuB (RVR_7438, A0A7U3UU94)
  (2R,3S)-3-isopropylmalate + NAD(+) = 4-methyl-2-oxopentanoate + CO2 + NADH [RHEA:32271]
Step 4 of 4: branched-chain-amino-acid transaminase (EC 2.6.1.42). Genes: RVR_7440 (A0A7U3UXE8)
  L-leucine + 2-oxoglutarate = 4-methyl-2-oxopentanoate + L-glutamate [RHEA:18321]
  L-valine + 2-oxoglutarate = 3-methyl-2-oxobutanoate + L-glutamate [RHEA:24813]
  L-isoleucine + 2-oxoglutarate = (S)-3-methyl-2-oxopentanoate + L-glutamate [RHEA:24801]
Step 4 of 4: branched-chain-amino-acid transaminase (EC 2.6.1.42). Genes: ilvE (RVR_9523, A0A7U3UX69)
  L-isoleucine + 2-oxoglutarate = (S)-3-methyl-2-oxopentanoate + L-glutamate [RHEA:24801]
  L-leucine + 2-oxoglutarate = 4-methyl-2-oxopentanoate + L-glutamate [RHEA:18321]
  L-valine + 2-oxoglutarate = 3-methyl-2-oxobutanoate + L-glutamate [RHEA:24813]
